Type VII secretion system in Psychrobacillus glaciei PB01

Genome GCF_008973485.1 (Bacilli); 1 of 11 orthologous groups present.

- EccE, Type VII secretion system protein EccE (COG6050): PB01_RS15685 (WP_151701051.1, 114 aa)
Not found in this genome: EccA (COG1223), EccB (COG6049), EccC (COG6062), EspE (COG6052), EspF (COG6053), EspG (COG6054), EspH (COG6055), EspJ (COG6056), EspK (COG6057), EssA (COG6051)
